Glycerophospholipid metabolism in Fulvimonas soli

Class: Membrane lipid metabolism. Proteins placed by automatic annotation (unreviewed entries).

Member: glycerol-3-phosphate dehydrogenase [NAD(P)(+)] (EC 1.1.1.94); glycerol-3-phosphate dehydrogenase (NAD(+)) (EC 1.1.1.8). Genes: gpsA (C7456_1242, A0A316HIY3)
  sn-glycerol 3-phosphate + NAD(+) = dihydroxyacetone phosphate + NADH + H(+) [RHEA:11092]
  sn-glycerol 3-phosphate + NADP(+) = dihydroxyacetone phosphate + NADPH + H(+) [RHEA:11096]
